Path2Models BMID000000142248: Tryptophan metabolism
Organism: Dehalobacter sp. DCA
3 reactions and 1 gene.
The model assigns no subsystems; reactions are grouped by the KEGG pathway of their KEGG reaction, so a group may be only a fragment of its pathway. Arrows are two-way because the pipeline did not curate directions.

reaction | equation | compartment | EC | gene rule | PMID
N-Formylanthranilate amidohydrolase | H2O + N-formylanthranilate <-> H(+) + anthranilate + formate | intracellular | 3.5.1.9 | DHBDCA_p1989 | -
N-Formyl-L-kynurenine amidohydrolase | H(+) + L-kynurenine zwitterion + formate <-> N-formyl-L-kynurenine zwitterion + H2O | intracellular | 3.5.1.9 | DHBDCA_p1989 | -
Aryl-formylamine amidohydrolase | H2O + 5-hydroxy-N-formylkynurenine <-> H(+) + 5-hydroxy-L-kynurenine + formate | intracellular | 3.5.1.9 | DHBDCA_p1989 | -